GDP-alpha-D-mannose biosynthesis in Reinekea forsetii

Class: Nucleotide-sugar biosynthesis. Proteins placed by automatic annotation (unreviewed entries).

Sub-pathway: GDP-alpha-D-mannose from alpha-D-mannose 1-phosphate (GTP route)
Step 1 of 1: mannose-1-phosphate guanylyltransferase (EC 2.7.7.13). Genes: REIFOR_01435 (A0A2K8KRT9)
  alpha-D-mannose 1-phosphate + GTP + H(+) = GDP-alpha-D-mannose + diphosphate [RHEA:15229]
